One subsystem of EMBL GEMs Rhizobium miluonense HAMBI 2971, a genome-scale metabolic model of Rhizobium miluonense HAMBI 2971: 165 reactions and 170 genes (part 1 of 2).
The model file names no subsystems; reactions are grouped by the subsystem or pathway that their identifiers have in BiGG, VMH, KEGG or MetaCyc, so a group may be only a fragment of its pathway.

reaction | equation | compartment | EC | gene rule | PMID
1,2 diacylglycerol transport via flipping (periplasm to cytoplasm, n-C18:1) | 1,2-Diacyl-sn-glycerol (dioctadec-11-enoyl, n-C18:1) [periplasm] -> 1,2-Diacyl-sn-glycerol (dioctadec-11-enoyl, n-C18:1) [cytosol] | several | - | - | -
2-Acyl-sn-glycero-3-phosphoethanolamine (n-C12:0) transporter via facilitated diffusion (periplasm) | 2-Acyl-sn-glycero-3-phosphoethanolamine (n-C12:0) [periplasm] -> 2-Acyl-sn-glycero-3-phosphoethanolamine (n-C12:0) [cytosol] | several | - | - | -
2-Acyl-sn-glycero-3-phosphoethanolamine (n-C14:0) transporter via facilitated diffusion (periplasm) | 2-Acyl-sn-glycero-3-phosphoethanolamine (n-C14:0) [periplasm] -> 2-Acyl-sn-glycero-3-phosphoethanolamine (n-C14:0) [cytosol] | several | - | - | -
2-Acyl-sn-glycero-3-phosphoethanolamine (n-C14:1) transporter via facilitated diffusion (periplasm) | 2-Acyl-sn-glycero-3-phosphoethanolamine (n-C14:1) [periplasm] -> 2-Acyl-sn-glycero-3-phosphoethanolamine (n-C14:1) [cytosol] | several | - | - | -
2-Acyl-sn-glycero-3-phosphoethanolamine (n-C16:1) transporter via facilitated diffusion (periplasm) | 2-Acyl-sn-glycero-3-phosphoethanolamine (n-C16:1) [periplasm] -> 2-Acyl-sn-glycero-3-phosphoethanolamine (n-C16:1) [cytosol] | several | - | - | -
2-Acyl-sn-glycero-3-phosphoethanolamine (n-C18:1) transporter via facilitated diffusion (periplasm) | 2-Acyl-sn-glycero-3-phosphoethanolamine (n-C18:1) [periplasm] -> 2-Acyl-sn-glycero-3-phosphoethanolamine (n-C18:1) [cytosol] | several | - | - | -
2-Acyl-sn-glycero-3-phosphoglycerol (n-C12:0) transporter via facilitated diffusion (periplasm) | 2-Acyl-sn-glycero-3-phosphoglycerol (n-C12:0) [periplasm] -> 2-Acyl-sn-glycero-3-phosphoglycerol (n-C12:0) [cytosol] | several | - | - | -
2-Acyl-sn-glycero-3-phosphoglycerol (n-C14:0) transporter via facilitated diffusion (periplasm) | 2-Acyl-sn-glycero-3-phosphoglycerol (n-C14:0) [periplasm] -> 2-Acyl-sn-glycero-3-phosphoglycerol (n-C14:0) [cytosol] | several | - | - | -
2-Acyl-sn-glycero-3-phosphoglycerol (n-C14:1) transporter via facilitated diffusion (periplasm) | 2-Acyl-sn-glycero-3-phosphoglycerol (n-C14:1) [periplasm] -> 2-Acyl-sn-glycero-3-phosphoglycerol (n-C14:1) [cytosol] | several | - | - | -
2-Acyl-sn-glycero-3-phosphoglycerol (n-C16:0) transporter via facilitated diffusion (periplasm) | 2-Acyl-sn-glycero-3-phosphoglycerol (n-C16:0) [periplasm] -> 2-Acyl-sn-glycero-3-phosphoglycerol (n-C16:0) [cytosol] | several | - | - | -
2-Acyl-sn-glycero-3-phosphoglycerol (n-C16:1) transporter via facilitated diffusion (periplasm) | 2-Acyl-sn-glycero-3-phosphoglycerol (n-C16:1) [periplasm] -> 2-Acyl-sn-glycero-3-phosphoglycerol (n-C16:1) [cytosol] | several | - | - | -
2-Acyl-sn-glycero-3-phosphoglycerol (n-C18:0) transporter via facilitated diffusion (periplasm) | 2-Acyl-sn-glycero-3-phosphoglycerol (n-C18:0) [periplasm] -> 2-Acyl-sn-glycero-3-phosphoglycerol (n-C18:0) [cytosol] | several | - | - | -
2-Acyl-sn-glycero-3-phosphoglycerol (n-C18:1) transporter via facilitated diffusion (periplasm) | 2-Acyl-sn-glycero-3-phosphoglycerol (n-C18:1) [periplasm] -> 2-Acyl-sn-glycero-3-phosphoglycerol (n-C18:1) [cytosol] | several | - | - | -
2DHGLCNkt tpp | H+ [periplasm] + 2-Dehydro-D-gluconate [periplasm] -> H+ [cytosol] + 2-Dehydro-D-gluconate [cytosol] | several | - | - | -
3OXOADPt LPAREN pp RPAREN | H+ [periplasm] + 3-Oxoadipate [periplasm] <-> H+ [cytosol] + 3-Oxoadipate [cytosol] | several | - | WP_092844032.1 | -
4-hydroxybenzoaldehyde transport in via proton symport  (periplasm) | H+ [periplasm] + 4-Hydroxybenzaldehyde [periplasm] -> H+ [cytosol] + 4-Hydroxybenzaldehyde [cytosol] | several | - | - | -
4 hydroxyphenylacetate transport in via proton symport periplasm | H+ [periplasm] + 4-Hydroxyphenylacetate [periplasm] -> H+ [cytosol] + 4-Hydroxyphenylacetate [cytosol] | several | - | WP_092847233.1 or WP_092850919.1 or WP_092854048.1 | -
Acetate reversible transport via proton symport (periplasm) | Acetate [periplasm] + H+ [periplasm] <-> Acetate [cytosol] + H+ [cytosol] | several | - | WP_092847772.1 | -
Adenine transport via proton symport (reversible) (periplasm) | Adenine [periplasm] + H+ [periplasm] <-> Adenine [cytosol] + H+ [cytosol] | several | - | WP_037154445.1 | -
Adenosine transport in via proton symport (periplasm) | Adenosine [periplasm] + H+ [periplasm] <-> Adenosine [cytosol] + H+ [cytosol] | several | - | - | -
D-alanyl-D-alanine (DalaDala) transport via ABC system (periplasm) | ATP [cytosol] + H2O [cytosol] + D-Alanyl-D-alanine [periplasm] -> ADP [cytosol] + D-Alanyl-D-alanine [cytosol] + H+ [cytosol] + Phosphate [cytosol] | several | - | (WP_092844408.1 and WP_092851745.1 and WP_092851748.1 and WP_092851756.1 and WP_092852700.1) or (WP_092844408.1 and WP_092851745.1 and WP_092851748.1 and WP_092851756.1 and WP_092856225.1) or (WP_092844408.1 and WP_092851745.1 and WP_092851748.1 and WP_092852700.1 and WP_092856227.1) or (WP_092851186.1 and WP_092851188.1 and WP_092851190.1 and WP_092851192.1 and WP_092851194.1) or (WP_092851186.1 and WP_092851188.1 and WP_092851190.1 and WP_092851194.1 and WP_092854118.1) | -
Allantoin transport in via proton symport (periplasm) | Allantoin [periplasm] + H+ [periplasm] <-> Allantoin [cytosol] + H+ [cytosol] | several | - | WP_092846195.1 | -
L-arginine transport via ABC system (periplasm) | ATP [cytosol] + H2O [cytosol] + L-Arginine [periplasm] -> ADP [cytosol] + L-Arginine [cytosol] + H+ [cytosol] + Phosphate [cytosol] | several | 3.6.3.21 | (WP_092846083.1 and WP_092846625.1) or (WP_092845125.1 and WP_092845127.1 and WP_092845129.1 and WP_092845131.1) or (WP_092846348.1 and WP_092846350.1 and WP_092847585.1 and WP_092855001.1) | -
Arsenite transporter via sodium antiport (periplasm) | Arsenite [cytosol] + Sodium [periplasm] -> Sodium [cytosol] + Arsenite [periplasm] | several | - | WP_092843793.1 | -
Arsenite efflux via ATP hydrolysis (periplasm) | Arsenite [cytosol] + ATP [cytosol] + H2O [cytosol] -> ADP [cytosol] + H+ [cytosol] + Phosphate [cytosol] + Arsenite [periplasm] | several | 3.6.3.16 | WP_092847875.1 | -
L-aspartate transport via ABC system (periplasm) | ATP [cytosol] + H2O [cytosol] + L-Aspartate [periplasm] -> ADP [cytosol] + L-Aspartate [cytosol] + H+ [cytosol] + Phosphate [cytosol] | several | 3.6.3.21 | (WP_092843940.1 and WP_092843941.1 and WP_092843942.1 and WP_092852559.1) or (WP_092845125.1 and WP_092845127.1 and WP_092845129.1 and WP_092845131.1) | -
Aspartate transport via proton symport (2 H) (periplasm) | L-Aspartate [periplasm] + 2 H+ [periplasm] -> L-Aspartate [cytosol] + 2 H+ [cytosol] | several | - | WP_092847772.1 or WP_092848993.1 | -
Butanol transport via proton symport (periplasm) | H+ [periplasm] + Butanol [periplasm] <-> H+ [cytosol] + Butanol [cytosol] | several | - | - | -
Butanesulfonate transport via ABC system (periplasm) | ATP [cytosol] + H2O [cytosol] + Butanesulfonate [periplasm] -> ADP [cytosol] + Butanesulfonate [cytosol] + H+ [cytosol] + Phosphate [cytosol] | several | - | (WP_092855019.1 and WP_092855021.1 and WP_092856117.1) or (WP_092855019.1 and WP_092855021.1 and WP_092856121.1) | -
Butyrate transport via proton symport, reversible (periplasm) | Butyrate (n-C4:0) [periplasm] + H+ [periplasm] <-> Butyrate (n-C4:0) [cytosol] + H+ [cytosol] | several | - | - | -
Benzaldehyde transport in via proton symport (periplasm) | H+ [periplasm] + Benzaldehyde [periplasm] -> H+ [cytosol] + Benzaldehyde [cytosol] | several | - | - | -
Benzoate transport in via proton symport (periplasm) | H+ [periplasm] + Benzoate [periplasm] -> H+ [cytosol] + Benzoate [cytosol] | several | - | WP_092847772.1 | -
L-Cysteinylglycine (Cys-Gly) transport via ABC system (periplasm) | ATP [cytosol] + H2O [cytosol] + Cys-Gly [periplasm] -> ADP [cytosol] + Cys-Gly [cytosol] + H+ [cytosol] + Phosphate [cytosol] | several | - | (WP_092851186.1 and WP_092851188.1 and WP_092851190.1 and WP_092851192.1 and WP_092851194.1) or (WP_092851186.1 and WP_092851188.1 and WP_092851190.1 and WP_092851194.1 and WP_092854118.1) | -
Choline transport via ABC system (periplasm) | ATP [cytosol] + H2O [cytosol] + Choline [periplasm] -> ADP [cytosol] + Choline [cytosol] + H+ [cytosol] + Phosphate [cytosol] | several | - | WP_092843042.1 and WP_092843044.1 and WP_092843046.1 and WP_092843048.1 | -
CO2 transporter via diffusion (periplasm) | CO2 [periplasm] <-> CO2 [cytosol] | several | - | none (spontaneous) | -
L-carnitine outward transport (H+ antiport) | L-Carnitine [periplasm] + H+ [periplasm] <-> L-Carnitine [cytosol] + H+ [cytosol] | several | - | WP_092844032.1 or WP_092845841.1 | -
Chromate transport via ABC system (periplasm) | ATP [cytosol] + H2O [cytosol] + Chromate [periplasm] -> ADP [cytosol] + H+ [cytosol] + Phosphate [cytosol] + Chromate [cytosol] | several | - | WP_092844485.1 and WP_092844487.1 and WP_092844489.1 and WP_092844491.1 | -
Cyanate transport via proton symport (periplasm) | Cyanate [periplasm] + H+ [periplasm] -> Cyanate [cytosol] + H+ [cytosol] | several | - | WP_092844211.1 | -
D-alanine transport in via proton symport (periplasm) | D-Alanine [periplasm] + H+ [periplasm] -> D-Alanine [cytosol] + H+ [cytosol] | several | - | - | -
Ethanesulfonate transport via ABC system (periplasm) | ATP [cytosol] + H2O [cytosol] + Ethanesulfonate [periplasm] -> ADP [cytosol] + Ethanesulfonate [cytosol] + H+ [cytosol] + Phosphate [cytosol] | several | - | (WP_092844319.1 and WP_092844321.1 and WP_092844323.1) or (WP_092855019.1 and WP_092855021.1 and WP_092855067.1) or (WP_092855019.1 and WP_092855021.1 and WP_092856117.1) or (WP_092855019.1 and WP_092855021.1 and WP_092856121.1) | -
Ethanol reversible transport via diffusion (periplasm) | Ethanol [periplasm] <-> Ethanol [cytosol] | several | - | none (spontaneous) | -
Fatty-acid--CoA ligase (isovalerate transport via vectoral Co-A coupling) | ATP [cytosol] + CoA [cytosol] + H+ [periplasm] + 3-Methylbutanoic acid [periplasm] -> AMP [cytosol] + H+ [cytosol] + Diphosphate [cytosol] + Isovaleryl-CoA [cytosol] | several | - | - | -
Iron (II) transport via ABC system (GTP) (periplasm) | GTP [cytosol] + H2O [cytosol] + Fe2+ [periplasm] -> Fe2+ [cytosol] + GDP [cytosol] + H+ [cytosol] + Phosphate [cytosol] | several | - | WP_092846390.1 | -
Iron (III) transport via ABC system (GTP) (periplasm) | GTP [cytosol] + H2O [cytosol] + Fe3+ [periplasm] -> Fe3+ [cytosol] + GDP [cytosol] + H+ [cytosol] + Phosphate [cytosol] | several | - | WP_092846390.1 | -
Enterochelin transport2 via ABC system periplasm | ATP [cytosol] + Enterochelin [cytosol] + H2O [cytosol] -> ADP [cytosol] + H+ [cytosol] + Phosphate [cytosol] + Enterochelin [periplasm] | several | - | WP_092856424.1 | -
Enterochelin transport (secretion) | Enterochelin [cytosol] + H+ [periplasm] -> H+ [cytosol] + Enterochelin [periplasm] | several | - | WP_092855636.1 | -
Fumarate transport via proton symport (2 H) (periplasm) | Fumarate [periplasm] + 2 H+ [periplasm] -> Fumarate [cytosol] + 2 H+ [cytosol] | several | - | WP_092847772.1 or WP_092848993.1 | -
Sn-glycerol-3-phosphocholine transport via ABC system (periplasm) | ATP [cytosol] + H2O [cytosol] + Sn-Glycero-3-phosphocholine [periplasm] -> ADP [cytosol] + Sn-Glycero-3-phosphocholine [cytosol] + H+ [cytosol] + Phosphate [cytosol] | several | - | (WP_092845022.1 and WP_092845024.1 and WP_092845026.1 and WP_092845028.1) or (WP_092845024.1 and WP_092845026.1 and WP_092845028.1 and WP_092847255.1) | -
Sn-glycerol-3-phosphoethanolamine transport via ABC system (periplasm) | ATP [cytosol] + H2O [cytosol] + Sn-Glycero-3-phosphoethanolamine [periplasm] -> ADP [cytosol] + Sn-Glycero-3-phosphoethanolamine [cytosol] + H+ [cytosol] + Phosphate [cytosol] | several | - | (WP_092845022.1 and WP_092845024.1 and WP_092845026.1 and WP_092845028.1) or (WP_092845024.1 and WP_092845026.1 and WP_092845028.1 and WP_092847255.1) | -
Sn-glycerol-3-phosphoglycerol transport via ABC system (periplasm) | ATP [cytosol] + H2O [cytosol] + Glycerophosphoglycerol [periplasm] -> ADP [cytosol] + Glycerophosphoglycerol [cytosol] + H+ [cytosol] + Phosphate [cytosol] | several | - | (WP_092845022.1 and WP_092845024.1 and WP_092845026.1 and WP_092845028.1) or (WP_092845024.1 and WP_092845026.1 and WP_092845028.1 and WP_092847255.1) | -
Sn-glycerol-3-phosphoethanolamine transport via ABC system (periplasm) | ATP [cytosol] + H2O [cytosol] + Sn-Glycero-3-phospho-1-inositol [periplasm] -> ADP [cytosol] + Sn-Glycero-3-phospho-1-inositol [cytosol] + H+ [cytosol] + Phosphate [cytosol] | several | - | (WP_092845022.1 and WP_092845024.1 and WP_092845026.1 and WP_092845028.1) or (WP_092845024.1 and WP_092845026.1 and WP_092845028.1 and WP_092847255.1) | -
Sn-glycerol-3-phosphoserine transport via ABC system (periplasm) | ATP [cytosol] + H2O [cytosol] + Glycerophosphoserine [periplasm] -> ADP [cytosol] + Glycerophosphoserine [cytosol] + H+ [cytosol] + Phosphate [cytosol] | several | - | (WP_092845022.1 and WP_092845024.1 and WP_092845026.1 and WP_092845028.1) or (WP_092845024.1 and WP_092845026.1 and WP_092845028.1 and WP_092847255.1) | -
D-galactose transport via ABC system (periplasm) | ATP [cytosol] + H2O [cytosol] + D-Galactose [periplasm] -> ADP [cytosol] + D-Galactose [cytosol] + H+ [cytosol] + Phosphate [cytosol] | several | 3.6.3.17 | (WP_004127101.1 and WP_092846619.1 and WP_092851737.1) or (WP_004127101.1 and WP_092851737.1 and WP_092851739.1) or (WP_004127101.1 and WP_092851737.1 and WP_092854798.1) or (WP_092846617.1 and WP_092846619.1 and WP_092851737.1) or (WP_037152956.1 and WP_092855756.1 and WP_092855760.1 and WP_092855762.1) or (WP_092855756.1 and WP_092855760.1 and WP_092855762.1 and WP_092855784.1) | -
L-galactonate transport via proton symport (periplasm) | L-Galactonate [periplasm] + H+ [periplasm] -> L-Galactonate [cytosol] + H+ [cytosol] | several | - | WP_092854048.1 | -
D-galactose transport in via proton symport (periplasm) | D-Galactose [periplasm] + H+ [periplasm] -> D-Galactose [cytosol] + H+ [cytosol] | several | - | WP_092846004.1 | -
D-galacturonate transport via proton symport, reversible (periplasm) | D-Galacturonate [periplasm] + H+ [periplasm] <-> D-Galacturonate [cytosol] + H+ [cytosol] | several | - | WP_092845478.1 | -
D-glucose transport via ABC system (periplasm) | ATP [cytosol] + H2O [cytosol] + D-Glucose [periplasm] -> ADP [cytosol] + D-Glucose [cytosol] + H+ [cytosol] + Phosphate [cytosol] | several | 3.6.3.17 | (WP_004127101.1 and WP_092846619.1 and WP_092851737.1) or (WP_004127101.1 and WP_092851737.1 and WP_092851739.1) or (WP_004127101.1 and WP_092851737.1 and WP_092854798.1) or (WP_092846617.1 and WP_092846619.1 and WP_092851737.1) or (WP_092846284.1 and WP_092846308.1 and WP_092852862.1 and WP_092854259.1) | -
D-glucose transport in via proton symport (periplasm) | D-Glucose [periplasm] + H+ [periplasm] -> D-Glucose [cytosol] + H+ [cytosol] | several | - | WP_092846004.1 | -
D-glucuronate transport via proton symport, reversible (periplasm) | D-Glucuronate [periplasm] + H+ [periplasm] <-> D-Glucuronate [cytosol] + H+ [cytosol] | several | - | WP_092845478.1 | -
L-glutamate transport via ABC system (periplasm) | ATP [cytosol] + H2O [cytosol] + L-Glutamate [periplasm] -> ADP [cytosol] + L-Glutamate [cytosol] + H+ [cytosol] + Phosphate [cytosol] | several | 3.6.3.21 | (WP_092843940.1 and WP_092843941.1 and WP_092843942.1 and WP_092852559.1) or (WP_092845125.1 and WP_092845127.1 and WP_092845129.1 and WP_092845131.1) | -
Glycine betaine transport via ABC system (periplasm) | ATP [cytosol] + H2O [cytosol] + Glycine betaine [periplasm] -> ADP [cytosol] + Glycine betaine [cytosol] + H+ [cytosol] + Phosphate [cytosol] | several | - | (WP_092843046.1 and WP_092843048.1) or (WP_092853434.1 and WP_092853436.1 and WP_092853438.1) or (WP_092843042.1 and WP_092843044.1 and WP_092843046.1 and WP_092843048.1) | -
Glycine betaine transport via proton symport (periplasm) | Glycine betaine [periplasm] + H+ [periplasm] -> Glycine betaine [cytosol] + H+ [cytosol] | several | - | WP_092844032.1 | -
Sn-Glycerol 2-phosphate transport via ABC system (periplasm) | ATP [cytosol] + H2O [cytosol] + Glycerol 2-phosphate [periplasm] -> ADP [cytosol] + Glycerol 2-phosphate [cytosol] + H+ [cytosol] + Phosphate [cytosol] | several | - | (WP_092845022.1 and WP_092845024.1 and WP_092845026.1 and WP_092845028.1) or (WP_092845024.1 and WP_092845026.1 and WP_092845028.1 and WP_092847255.1) | -
Sn-Glycerol 3-phosphate transport via ABC system (periplasm) | ATP [cytosol] + H2O [cytosol] + Glycerol 3-phosphate [periplasm] -> ADP [cytosol] + Glycerol 3-phosphate [cytosol] + H+ [cytosol] + Phosphate [cytosol] | several | 3.6.3.20 | (WP_092845022.1 and WP_092845024.1 and WP_092845026.1 and WP_092845028.1) or (WP_092845024.1 and WP_092845026.1 and WP_092845028.1 and WP_092847255.1) | -
Glycolate transport via proton symport, reversible (periplasm) | Glycolate [periplasm] + H+ [periplasm] <-> Glycolate [cytosol] + H+ [cytosol] | several | - | WP_092854485.1 | -
Glycerol transport via channel (periplasm) | Glycerol [cytosol] <-> Glycerol [periplasm] | several | - | none (spontaneous) | -
H2O transport via diffusion (periplasm) | H2O [periplasm] <-> H2O [cytosol] | several | - | WP_092853240.1 (can also be spontaneous) | -
Hydrogen transport diffusion (periplasm) | H2 [periplasm] <-> H2 [cytosol] | several | - | none (spontaneous) | -
Hexanoate transport via proton symport, reversible (periplasm) | H+ [periplasm] + Hexanoate (n-C6:0) [periplasm] <-> H+ [cytosol] + Hexanoate (n-C6:0) [cytosol] | several | - | - | -
L-histidine transport via ABC system (periplasm) | ATP [cytosol] + H2O [cytosol] + L-Histidine [periplasm] -> ADP [cytosol] + H+ [cytosol] + L-Histidine [cytosol] + Phosphate [cytosol] | several | 3.6.3.21 | (WP_092846083.1 and WP_092846625.1) or (WP_092845125.1 and WP_092845127.1 and WP_092845129.1 and WP_092845131.1) or (WP_092844366.1 and WP_092844368.1 and WP_092844370.1 and WP_092844380.1 and WP_092844765.1) | -
H+/K+ gastric/non-gastric P-ATPase and ABC ATPase (periplasm) | ATP [cytosol] + H2O [cytosol] + Potassium [periplasm] -> ADP [cytosol] + Potassium [cytosol] + Phosphate [cytosol] + H+ [periplasm] | several | 3.6.3.12 | WP_092844499.1 and WP_092844501.1 and WP_092844502.1 | -
L-isoleucine transport via ABC system (periplasm) | ATP [cytosol] + H2O [cytosol] + L-Isoleucine [periplasm] -> ADP [cytosol] + H+ [cytosol] + L-Isoleucine [cytosol] + Phosphate [cytosol] | several | - | (WP_092845125.1 and WP_092845127.1 and WP_092845129.1 and WP_092845131.1) or (WP_092844366.1 and WP_092844765.1 and WP_092845632.1 and WP_092855965.1 and WP_092855967.1) or (WP_092844535.1 and WP_092846267.1 and WP_092846306.1 and WP_092846846.1 and WP_092846848.1) or (WP_092844765.1 and WP_092845632.1 and WP_092855962.1 and WP_092855965.1 and WP_092855967.1) or (WP_092845632.1 and WP_092855962.1 and WP_092855963.1 and WP_092855965.1 and WP_092855967.1) | -
Isethionate transport via ABC system (periplasm) | ATP [cytosol] + H2O [cytosol] + Isethionic acid [periplasm] -> ADP [cytosol] + H+ [cytosol] + Isethionic acid [cytosol] + Phosphate [cytosol] | several | - | (WP_092844319.1 and WP_092844321.1 and WP_092844323.1) or (WP_092855019.1 and WP_092855021.1 and WP_092855067.1) or (WP_092855019.1 and WP_092855021.1 and WP_092856117.1) or (WP_092855019.1 and WP_092855021.1 and WP_092856121.1) | -
KDO(2)-lipid IV A transport via ABC system (periplasm) | ATP [cytosol] + H2O [cytosol] + KDO(2)-lipid IV(A) [cytosol] -> ADP [cytosol] + H+ [cytosol] + Phosphate [cytosol] + KDO(2)-lipid IV(A) [periplasm] | several | - | WP_092843594.1 or WP_092847267.1 | -
Lactose transport via proton aniport (periplasm) | Lactose [cytosol] + H+ [periplasm] -> H+ [cytosol] + Lactose [periplasm] | several | - | WP_092844587.1 or WP_092844590.1 or WP_092853173.1 | -
L-leucine transport via ABC system (periplasm) | ATP [cytosol] + H2O [cytosol] + L-Leucine [periplasm] -> ADP [cytosol] + H+ [cytosol] + L-Leucine [cytosol] + Phosphate [cytosol] | several | - | (WP_092844765.1 and WP_092855962.1 and WP_092855965.1 and WP_092855967.1) or (WP_092845125.1 and WP_092845127.1 and WP_092845129.1 and WP_092845131.1) or (WP_092844366.1 and WP_092844368.1 and WP_092844370.1 and WP_092844380.1 and WP_092844765.1) or (WP_092844366.1 and WP_092844765.1 and WP_092845632.1 and WP_092855965.1 and WP_092855967.1) or (WP_092844535.1 and WP_092846267.1 and WP_092846306.1 and WP_092846846.1 and WP_092846848.1) or (WP_092844765.1 and WP_092845632.1 and WP_092855962.1 and WP_092855965.1 and WP_092855967.1) or (WP_092845632.1 and WP_092855962.1 and WP_092855963.1 and WP_092855965.1 and WP_092855967.1) | -
D-Malate transport via proton symport (2 H) (periplasm) | 2 H+ [periplasm] + D-Malate [periplasm] -> 2 H+ [cytosol] + D-Malate [cytosol] | several | - | WP_092847772.1 or WP_092848993.1 | -
Malate transport via proton symport (2 H) (periplasm) | 2 H+ [periplasm] + L-Malate [periplasm] -> 2 H+ [cytosol] + L-Malate [cytosol] | several | - | WP_092847772.1 or WP_092848993.1 | -
Methanol reversible transport via diffusion (periplasm) | Methanol [periplasm] <-> Methanol [cytosol] | several | - | none (spontaneous) | -
L-methionine transport via ABC system (periplasm) | ATP [cytosol] + H2O [cytosol] + L-Methionine [periplasm] -> ADP [cytosol] + H+ [cytosol] + L-Methionine [cytosol] + Phosphate [cytosol] | several | - | (WP_092848766.1 and WP_092848768.1) or (WP_092848763.1 and WP_092848766.1 and WP_092848768.1) or (WP_092845125.1 and WP_092845127.1 and WP_092845129.1 and WP_092845131.1) | -
Manganese (Mn+2) transport in via proton symport (periplasm) | H+ [periplasm] + Mn2+ [periplasm] -> H+ [cytosol] + Mn2+ [cytosol] | several | - | WP_092844329.1 | -
Methanesulfonate transport via ABC system (periplasm) | ATP [cytosol] + H2O [cytosol] + Methanesulfonate [periplasm] -> ADP [cytosol] + H+ [cytosol] + Methanesulfonate [cytosol] + Phosphate [cytosol] | several | - | (WP_092844319.1 and WP_092844321.1 and WP_092844323.1) or (WP_092855019.1 and WP_092855021.1 and WP_092855067.1) or (WP_092855019.1 and WP_092855021.1 and WP_092856117.1) or (WP_092855019.1 and WP_092855021.1 and WP_092856121.1) | -
Nitrate transport in via proton symport (periplasm) | H+ [periplasm] + Nitrate [periplasm] -> H+ [cytosol] + Nitrate [cytosol] | several | - | WP_092855688.1 | -
Oxaloacetate transport via proton symport 2 H  periplasm | 2 H+ [periplasm] + Oxaloacetate [periplasm] -> 2 H+ [cytosol] + Oxaloacetate [cytosol] | several | - | WP_092847772.1 or WP_092848993.1 | -

Subsystem: Transport, Inner Membrane